Protein homeostasis > ubiquitin-proteasome system > N-degron pathways > Arg/N-degron pathway > N-terminal modification
Actinidia chinensis, MapMan bin assignment (PLAZA 5.0)

Identifier: 19.2.1.2.1
Parent bin: Protein homeostasis > ubiquitin-proteasome system > N-degron pathways > Arg/N-degron pathway
Child terms with annotated genes: Protein homeostasis > ubiquitin-proteasome system > N-degron pathways > Arg/N-degron pathway > N-terminal modification > cysteine oxidase (PCO) (6); Protein homeostasis > ubiquitin-proteasome system > N-degron pathways > Arg/N-degron pathway > N-terminal modification > arginyl-tRNA-protein transferase (ATE) (2); Protein homeostasis > ubiquitin-proteasome system > N-degron pathways > Arg/N-degron pathway > N-terminal modification > Nt-glutamine amidase (NTAQ) (1); Protein homeostasis > ubiquitin-proteasome system > N-degron pathways > Arg/N-degron pathway > N-terminal modification > Nt-asparagine amidase (NTAN) (1)

Protein homeostasis > ubiquitin-proteasome system > N-degron pathways > Arg/N-degron pathway > N-terminal modification > cysteine oxidase (PCO) (6):
Actinidia02704, Actinidia03932, Actinidia10951, Actinidia16064, Actinidia17535, Actinidia33574

Protein homeostasis > ubiquitin-proteasome system > N-degron pathways > Arg/N-degron pathway > N-terminal modification > arginyl-tRNA-protein transferase (ATE) (2):
Actinidia29693, Actinidia33931

Protein homeostasis > ubiquitin-proteasome system > N-degron pathways > Arg/N-degron pathway > N-terminal modification > Nt-glutamine amidase (NTAQ) (1):
Actinidia09328

Protein homeostasis > ubiquitin-proteasome system > N-degron pathways > Arg/N-degron pathway > N-terminal modification > Nt-asparagine amidase (NTAN) (1):
Actinidia32338
